4-hydroxybenzoate biosynthesis I (eukaryotes)

Organism: Zea mays M162W
Source: MaizeGDB_E2P2_M162W E2P2 pathway table (computationally predicted pathway/genome database)

Reactions in order:
1. L-tyrosine + 2-oxoglutarate <=> 3-(4-hydroxyphenyl)pyruvate + L-glutamate (EC 2.6.1.1, 2.6.1.57, 2.6.1.5, 2.6.1.27; TYROSINE-AMINOTRANSFERASE-RXN)
   enzyme: aspartate transaminase, encoded by Zm00033ab128620, Zm00033ab129240, Zm00033ab144880, Zm00033ab299080, Zm00033ab300660, Zm00033ab356880, Zm00033ab357140
2. 3-(4-hydroxyphenyl)pyruvate + NADH + H+ => (R+)-3-(4-hydroxyphenyl)lactate + NAD+ (EC 1.1.1.110; HYDROXYPHENYLPYRUVATE-REDUCTASE-RXN)
   no enzyme is linked to this step in the database
3. (E)-4-coumaroyl-CoA + (R+)-3-(4-hydroxyphenyl)lactate <=> 4-coumarate + (R)-3-(4-hydroxyphenyl)lactoyl-CoA (EC 2.8.3.17; RXN-19897)
   no enzyme is linked to this step in the database
4. 4-coumarate + H2O => 4-hydroxybenzaldehyde + acetate (EC 3.7.1; RXN-8871)
   no enzyme is linked to this step in the database
5. 4-hydroxybenzaldehyde + NAD+ + H2O => 4-hydroxybenzoate + NADH + 2 H+ (EC 1.2.1.64; HYDROXYBENZALDEHYDE-OXIDATION-NAD-RXN)
   no enzyme is linked to this step in the database

Genes (7): Zm00033ab128620, Zm00033ab129240, Zm00033ab144880, Zm00033ab299080, Zm00033ab300660, Zm00033ab356880, Zm00033ab357140

Identifier: PWY-5754
Synonyms: p-hydroxybenzoate biosynthesis I (eukaryotes)
Pathway class: 4-Hydroxybenzoate Biosynthesis
Linked pathways: 4-hydroxybenzoate -> ubiquinol-6 biosynthesis from 4-hydroxybenzoate (eukaryotic); chorismate -> chorismate biosynthesis I
Evidence in the reference record: computational
